Bacterial secretion system - Entomomonas sp. E2T0
KEGG pathway ento03070
Organism: Entomomonas sp. E2T0 (Prokaryotes > Bacteria > other Gammaproteobacteria > Entomomonas)
Derived from the reference map by orthology, which does not show that the pathway is active here.
Only part of this genome's gene assignments is listed here.
Class: Environmental Information Processing > Membrane transport

Gram-negative bacteria secrete a wide range of proteins whose functions include biogenesis of organelles, such as pilli and flagella, nutrient acquisition, virulence, and efflux of drugs and other toxins. Six distinct secretion systems have been shown to mediate protein export through the inner and outer membranes of Gram-negative bacteria. These pathways are highly conserved throughout the Gram-negative bacterial species. In Gram-positive bacteria, secreted proteins are commonly translocated across the single membrane by the Sec pathway or the two-arginine (Tat) pathway.

Genes
secA (MTZ49_08990): preprotein translocase subunit SecA [K03070; EC 7.4.2.8]
secB (MTZ49_02915): preprotein translocase subunit SecB [K03071]
secE (MTZ49_05635): preprotein translocase subunit SecE [K03073]
secF (MTZ49_12605): preprotein translocase subunit SecF [K03074]
secG (MTZ49_14315): preprotein translocase subunit SecG [K03075]
secY (MTZ49_04945): preprotein translocase subunit SecY [K03076]
ffh (MTZ49_00815): signal recognition particle subunit SRP54 [K03106; EC 3.6.5.4]
ftsY (MTZ49_05155): fused signal recognition particle receptor [K03110]
yajC (MTZ49_12615): preprotein translocase subunit YajC [K03210]
yidC (MTZ49_03900): YidC/Oxa1 family membrane protein insertase [K03217]
tssM (MTZ49_01905): type VI secretion system protein ImpL [K11891]
icmH (MTZ49_01910): type VI secretion system protein ImpK [K11892]
vgrG (MTZ49_01880): type VI secretion system secreted protein VgrG [K11904]
vgrG (MTZ49_04730): type VI secretion system secreted protein VgrG [K11904]
vgrG (MTZ49_07295): type VI secretion system secreted protein VgrG [K11904]
vgrG (MTZ49_07410): type VI secretion system secreted protein VgrG [K11904]
vgrG (MTZ49_08505): type VI secretion system secreted protein VgrG [K11904]
vgrG (MTZ49_08710): type VI secretion system secreted protein VgrG [K11904]
vgrG (MTZ49_08835): type VI secretion system secreted protein VgrG [K11904]
vgrG (MTZ49_09605): type VI secretion system secreted protein VgrG [K11904]
vgrG (MTZ49_10695): type VI secretion system secreted protein VgrG [K11904]
vgrG (MTZ49_11015): type VI secretion system secreted protein VgrG [K11904]
vgrG (MTZ49_12970): type VI secretion system secreted protein VgrG [K11904]
vgrG (MTZ49_15370): type VI secretion system secreted protein VgrG [K11904]
vgrG (MTZ49_15725): type VI secretion system secreted protein VgrG [K11904]
tssJ (MTZ49_01920): type VI secretion system protein VasD [K11906]
tssH (MTZ49_01935): type VI secretion system protein VasG [K11907]
